Organism: Empedobacter brevis NBRC 14943 = ATCC 43319. Proteins placed by automatic annotation (unreviewed entries).

Sub-pathway: 3-deoxy-D-manno-octulosonate from D-ribulose 5-phosphate
Step 2 of 3: 3-deoxy-8-phosphooctulonate synthase (EC 2.5.1.55). Genes: kdsA (EB1_19600, A0A511NH85)
  D-arabinose 5-phosphate + phosphoenolpyruvate + H2O = 3-deoxy-alpha-D-manno-2-octulosonate-8-phosphate + phosphate [RHEA:14053]

Pathway: 3-deoxy-D-manno-octulosonate biosynthesis (carbohydrate biosynthesis) in Empedobacter brevis NBRC 14943 = ATCC 43319.
